superpathway of pyrimidine deoxyribonucleoside salvage

Organism: Hordeum vulgare subsp. vulgare
Source: BarleyCyc enzyme list, placed on PMN pathways by enzyme name (computationally predicted pathway/genome database)

Identifier: PWY-7200
Pathway class: Pyrimidine Nucleotide Salvage
Sub-pathways: pyrimidine deoxyribonucleosides salvage; pyrimidine deoxyribonucleotide phosphorylation
Evidence in the reference record: computational

Summary (from the reference record of this pathway):
General Background Deoxyribonucleotides are synthesised de novo at the diphosphate level through reduction of the 2’-hydroxyl group of the corresponding ribonucleotides (see pyrimidine deoxyribonucleotides de novo biosynthesis I). This reduction is mediated by the key enzyme ribonucleoside-diphosphate reductase. The de novo synthesis of ribonucleotides is very expensive, and organisms have adapted to salvage potential precursors from their environment. Since nucleotides can not be imported into the cell due to the negative charge of the phosphate groups, salvage is limited to free bases and nucleosides. Salvage is very important for many types of organisms and cells. It has been shown that in quiescent or terminally differentiated mammalian cells, resting in the G0 phase, ribonucleotide reductase is not produced due to a block during transcription and the cells rely on salvage for deoxyribonucleotides for DNA repair [PMID 3044582, 1696835]. Similarly, the salvage pathway is the sole provider of deoxyribonucleotides to be used in DNA repair or mitochondrial DNA replication in G1 cells. Studies with the plant Arabidopsis thaliana showed that uracil salvage is necessary for early development [PMID 19563437] and that uridine salvage plays a crucial role in photoassimilate allocation and partioning [PMID 21828290]. The deoxyribonucleosides enter through the cell membrane by facilitated diffusion via a low affinity, high capacity, non-concentrative nucleoside carrier protein with a wide specificity, possessed by almost all animal cells [PMID 3048401]. The next step in the salvage pathway is the phosphorylation of the nucleosides to monophosphates. Once phosphorylation occurs, the nucleotides are trapped intracellularly due to their negative charge. About This Pathway Deoxyribonucleoside kinases salvage deoxyribonucleosides by phosphorylating them at the 5' position. The key enzymes in the salvage of pyrimidine deoxyribonucleosides are thymidine kinase (EC 2.7.1.21), (which also phosphorylates deoxyuridine) and deoxycytidine kinase (EC 2.7.1.74). This salvage pathway is well characterized in bacteria [PMID 402352], mammals [PMID 7494863], and plants [PMID 22897443]. Mammalian cells contain both of these kinases. In humans deoxycytidine kinase is encoded by the DCK gene, while two isozymes, encoded by TK1 and TK2, catalyze thymidine kinase activity [PMID 6281270, 8380161]. Arabidopsis thaliana posseses two thymidine kinase genes (TK1a and TK1b), and a broad substrate range deoxynucleoside kinase encoded by a single DNK gene that can phosphorylate both 2'-deoxyuridine and 2'-deoxycytidine [PMID 22897443]. Most eubacteria also employ this salvage pathway. However, some organisms, including Escherichia coli and Salmonella enterica enterica serovar Typhi, lack the enzyme that phosphorylates deoxycytidine. The yeast Saccharomyces cerevisiae does not have any deoxyribonucleoside kinases, and thus does not possess this pathway. In addition to these two kinases, the pathway also shows how 2'-deoxycytidine can be salvaged for the synthesis of deoxythymidine nucleotides. This is enabled by deamination to 2'-deoxyuridine, followed by phosphorylation by thymidine kinase to form dUMP. The latter can be converted directly to dTMP by the action of thymidylate synthase (EC 2.1.1.45). Once formed, the monophosphates are phosphorylated further to form the triphosphates that are required for DNA synthesis. dTMP is phosphorylated to the diphosphate form by a specific dTMP kinase (EC 2.7.4.9), while dCMP is phosphorylated in eukaryotes by the bifunctional UMP/CMP kinase (EC 2.7.4.14) and in prokaryotes by a dedicated (d)CMP kinase (EC 2.7.4.25). Both diphosphates, dUDP and dCDP, are phosphorylated to the triphosphate forms by the broad-substrate range nucleoside-diphosphate kinase (EC 2.7.4.6).

Reactions in order:
[pyrimidine deoxyribonucleosides salvage]
1. H+ + H2O + 2'-deoxycytidine => 2'-deoxyuridine + ammonium (EC 3.5.4.5; CYTIDEAM-RXN)
   enzyme: deoxycytidine deaminase, encoded by HORVU.MOREX.r3.3HG0284690, HORVU.MOREX.r3.3HG0237410
2. 2'-deoxyuridine + ATP => H+ + dUMP + ADP (EC 2.7.1.145, 2.7.1.21; DURIDKI-RXN)
   no enzyme is linked to this step in the database
3. a 5,10-methylenetetrahydrofolate + dUMP => dTMP + a 7,8-dihydrofolate (EC 2.1.1.45; THYMIDYLATESYN-RXN)
   enzyme: thymidylate synthase, encoded by HORVU.MOREX.r3.2HG0205550
4. thymidine + ATP => H+ + dTMP + ADP (EC 2.7.1.145, 2.7.1.21; THYKI-RXN)
   enzyme: thymidine kinase, encoded by HORVU.MOREX.r3.1HG0083980
5. 2'-deoxycytidine + a nucleoside triphosphate => dCMP + a nucleoside diphosphate + H+ (EC 2.7.1.74; DEOXYCYTIDINE-KINASE-RXN)
   enzyme: 2'-deoxycytidine kinase, encoded by HORVU.MOREX.r3.3HG0298700, HORVU.MOREX.r3.1HG0075360
   follows step 1
[pyrimidine deoxyribonucleotide phosphorylation]
6. ATP + dCMP => ADP + dCDP (EC 2.7.4.25, 2.7.4.14, 2.7.4.13; RXN-7913)
   enzyme: dCMP kinase, encoded by HORVU.MOREX.r3.2HG0123450
7. ATP + dCDP => ADP + dCTP (EC 2.7.4.6; DCDPKIN-RXN)
   no enzyme is linked to this step in the database
8. ATP + dTMP => ADP + dTDP (EC 2.7.4.12, 2.7.4.13, 2.7.4.9; DTMPKI-RXN)
   enzyme: dTMP kinase, encoded by HORVU.MOREX.r3.2HG0120210, HORVU.MOREX.r3.1HG0014440, HORVU.MOREX.r3.1HG0024880
9. ATP + dTDP => ADP + dTTP (EC 2.7.4.6; DTDPKIN-RXN)
   no enzyme is linked to this step in the database

Genes (10): HORVU.MOREX.r3.3HG0284690, HORVU.MOREX.r3.3HG0237410, HORVU.MOREX.r3.2HG0205550, HORVU.MOREX.r3.1HG0083980, HORVU.MOREX.r3.3HG0298700, HORVU.MOREX.r3.1HG0075360, HORVU.MOREX.r3.2HG0123450, HORVU.MOREX.r3.2HG0120210, HORVU.MOREX.r3.1HG0014440, HORVU.MOREX.r3.1HG0024880
